DUMP biosynthesis in Glossina brevipalpis

Class: Pyrimidine metabolism. Proteins placed by automatic annotation (unreviewed entries).

Sub-pathway: dUMP from dCTP (dUTP route)
Step 2 of 2: dUTP diphosphatase (EC 3.6.1.23). Genes: GBRI024758 (A0A1A9WM78)
  dUTP + H2O = dUMP + diphosphate + H(+) [RHEA:10248]
